Monobactam biosynthesis - Rhodophyticola sp. CCM32
KEGG pathway boo00261
Organism: Rhodophyticola sp. CCM32 (Prokaryotes > Bacteria > Alphaproteobacteria > Rhodophyticola)
Genes are placed on KEGG's reference pathway by orthology. The organism may not use every step.
Class: Metabolism > Biosynthesis of other secondary metabolites

[Reactions]
* L-Aspartate => 4-Phospho-L-aspartate. ATP + L-Aspartate <=> ADP + 4-Phospho-L-aspartate (R00480, EC 2.7.2.4). Catalysed by aspartate kinase: E2K80_01120.
* Sulfate => Adenylyl sulfate. ATP + Sulfate <=> Diphosphate + Adenylyl sulfate (R00529, EC 2.7.7.4). Catalysed by sulfate adenylyltransferase: E2K80_00325.
* Pyruvate + L-Aspartate 4-semialdehyde => (2S,4S)-4-Hydroxy-2,3,4,5-tetrahydrodipicolinate. L-Aspartate 4-semialdehyde + Pyruvate <=> (2S,4S)-4-Hydroxy-2,3,4,5-tetrahydrodipicolinate + H2O (R10147, EC 4.3.3.7). Catalysed by 4-hydroxy-tetrahydrodipicolinate synthase: E2K80_03745, E2K80_04435, E2K80_16900.
* (2S,4S)-4-Hydroxy-2,3,4,5-tetrahydrodipicolinate => 2,3,4,5-Tetrahydrodipicolinate. 2,3,4,5-Tetrahydrodipicolinate + NAD+ + H2O <=> (2S,4S)-4-Hydroxy-2,3,4,5-tetrahydrodipicolinate + NADH + H+ (R04198, EC 1.17.1.8). Catalysed by 4-hydroxy-tetrahydrodipicolinate reductase: E2K80_16835.
* (2S,4S)-4-Hydroxy-2,3,4,5-tetrahydrodipicolinate => 2,3,4,5-Tetrahydrodipicolinate. 2,3,4,5-Tetrahydrodipicolinate + NADP+ + H2O <=> (2S,4S)-4-Hydroxy-2,3,4,5-tetrahydrodipicolinate + NADPH + H+ (R04199, EC 1.17.1.8). Catalysed by 4-hydroxy-tetrahydrodipicolinate reductase: E2K80_16835.

[Other genes on the map]
* E2K80_15015: aspartate-semialdehyde dehydrogenase [K00133; EC 1.2.1.11]
